A KEGG organism pathway
Organism: Syngnathus scovelli (Gulf pipefish) (Eukaryotes > Animals > Fishes > other Teleostei)
Derived from the reference map by orthology, which does not show that the pathway is active here.

## Reaction sequence 1
1. beta-D-Glucose 6-phosphate => D-Glucono-1,5-lactone 6-phosphate. beta-D-Glucose 6-phosphate + NADP+ <=> D-Glucono-1,5-lactone 6-phosphate + NADPH + H+ (R02736, EC 1.1.1.363, 1.1.1.49). Catalysed by glucose-6-phosphate 1-dehydrogenase: 125989186, 125989326; hexose-6-phosphate dehydrogenase: h6pd (125977164). Alternatively: beta-D-Glucose 6-phosphate + NAD+ <=> D-Glucono-1,5-lactone 6-phosphate + NADH + H+ (R10907, EC 1.1.1.363). Catalysed by glucose-6-phosphate 1-dehydrogenase: 125989186, 125989326.
2. D-Glucono-1,5-lactone 6-phosphate => 6-Phospho-D-gluconate. D-Glucono-1,5-lactone 6-phosphate + H2O <=> 6-Phospho-D-gluconate (R02035, EC 3.1.1.31). Catalysed by 6-phosphogluconolactonase: pgls (125983897); hexose-6-phosphate dehydrogenase: h6pd.
3. 6-Phospho-D-gluconate => D-Ribulose 5-phosphate. 6-Phospho-D-gluconate + NADP+ <=> D-Ribulose 5-phosphate + CO2 + NADPH + H+ (R01528, EC 1.1.1.44). Catalysed by 6-phosphogluconate dehydrogenase: pgd (125988613). Alternatively: 6-Phospho-D-gluconate + NAD+ <=> D-Ribulose 5-phosphate + CO2 + NADH + H+ (R10221, EC 1.1.1.343). Catalysed by 6-phosphogluconate dehydrogenase: pgd.

## Reaction sequence 2 (genes listed for only part of it)
1. beta-D-Glucose 6-phosphate => D-Glucono-1,5-lactone 6-phosphate. Reaction R02736 (125989186, 125989326, h6pd), as in step 1 of reaction sequence 1. Alternatively: Reaction R10907 (125989186, 125989326), as in step 1 of reaction sequence 1.
2. D-Glucono-1,5-lactone 6-phosphate => 6-Phospho-D-gluconate. Reaction R02035 (pgls, h6pd), as in step 2 of reaction sequence 1.
3. 6-Phospho-D-gluconate => D-Ribulose 5-phosphate. Reaction R01528 (pgd), as in step 3 of reaction sequence 1. Alternatively: Reaction R10221 (pgd), as in step 3 of reaction sequence 1.
4. D-Ribulose 5-phosphate <=> D-Xylulose 5-phosphate (R01529, EC 5.1.3.1). Catalysed by ribulose-phosphate 3-epimerase: rpe (125973945).
5. From the product of step 3: D-Ribulose 5-phosphate <=> D-Ribose 5-phosphate. D-Ribose 5-phosphate <=> D-Ribulose 5-phosphate (R01056, EC 5.3.1.6). Catalysed by ribose 5-phosphate isomerase A: rpia (125980652).
6. D-Ribose 5-phosphate + D-Xylulose 5-phosphate <=> Sedoheptulose 7-phosphate + D-Glyceraldehyde 3-phosphate. Sedoheptulose 7-phosphate + D-Glyceraldehyde 3-phosphate <=> D-Ribose 5-phosphate + D-Xylulose 5-phosphate (R01641, EC 2.2.1.1). Catalysed by transketolase: 125977072, 125988323, tktb (125988900).
7. Sedoheptulose 7-phosphate + D-Glyceraldehyde 3-phosphate <=> D-Erythrose 4-phosphate + D-Fructose 6-phosphate. Reaction R08575. No gene is listed for this step.
8. D-Erythrose 4-phosphate + D-Xylulose 5-phosphate <=> D-Fructose 6-phosphate + D-Glyceraldehyde 3-phosphate. D-Fructose 6-phosphate + D-Glyceraldehyde 3-phosphate <=> D-Erythrose 4-phosphate + D-Xylulose 5-phosphate (R01067, EC 2.2.1.1). Catalysed by transketolase: 125977072, 125988323, tktb.
9. D-Fructose 6-phosphate <=> alpha-D-Glucose 6-phosphate. alpha-D-Glucose 6-phosphate <=> D-Fructose 6-phosphate (R13199, EC 5.3.1.9). Catalysed by glucose-6-phosphate isomerase: gpib (125966820), 125970114.
10. alpha-D-Glucose 6-phosphate <=> beta-D-Glucose 6-phosphate (R02739, EC 5.3.1.9). Catalysed by glucose-6-phosphate isomerase: gpib, 125970114.

## Further reactions
D-Fructose 6-phosphate => D-Fructose 1,6-bisphosphate. ATP + D-Fructose 6-phosphate <=> ADP + D-Fructose 1,6-bisphosphate (R00756, EC 2.7.1.11). Catalysed by 6-phosphofructokinase 1: pfkla (125973285), pfkmb (125976874), 125985450, pfkpa (125985893), 125988887.
D-Fructose 1,6-bisphosphate <=> D-Glyceraldehyde 3-phosphate. D-Fructose 1,6-bisphosphate <=> Glycerone phosphate + D-Glyceraldehyde 3-phosphate (R01068, EC 4.1.2.13). Catalysed by fructose-bisphosphate aldolase, class I: aldoca (125972478), aldob (125979752), aldocb (125982363), aldoab (125990926).
D-Ribose 5-phosphate <=> 5-Phospho-alpha-D-ribose 1-diphosphate. ATP + D-Ribose 5-phosphate <=> AMP + 5-Phospho-alpha-D-ribose 1-diphosphate (R01049, EC 2.7.6.1). Catalysed by ribose-phosphate pyrophosphokinase: prps1b (125982239), 125987947.
D-Fructose 1,6-bisphosphate => D-Fructose 6-phosphate. D-Fructose 1,6-bisphosphate + H2O <=> D-Fructose 6-phosphate + Orthophosphate (R00762, EC 3.1.3.11). Catalysed by fructose-1,6-bisphosphatase I: 125979754, fbp1a (125994141), fbp2 (125994145).
alpha-D-Glucose 6-phosphate <=> beta-D-Fructose 6-phosphate (R02740, EC 5.3.1.9). Catalysed by glucose-6-phosphate isomerase: gpib, 125970114.
D-Gluconic acid => 6-Phospho-D-gluconate. ATP + D-Gluconic acid <=> ADP + 6-Phospho-D-gluconate (R01737, EC 2.7.1.12). Catalysed by gluconokinase: 125965887.
D-Glycerate => 2-Phospho-D-glycerate. D-Glycerate + ATP <=> 2-Phospho-D-glycerate + ADP (R08572, EC 2.7.1.165). Catalysed by glycerate 2-kinase: glyctk (125977490).
D-Ribose <=> D-Ribose 5-phosphate. ATP + D-Ribose <=> ADP + D-Ribose 5-phosphate (R01051, EC 2.7.1.15). Catalysed by ribokinase: rbks (125981424).
alpha-D-Ribose 1-phosphate <=> D-Ribose 5-phosphate (R01057, EC 5.4.2.2, 5.4.2.7). Catalysed by phosphoglucomutase: 125984940, pgm1 (137839516); phosphoglucomutase / phosphopentomutase: pgm2 (125968561).
Sedoheptulose => Sedoheptulose 7-phosphate. ATP + Sedoheptulose <=> ADP + Sedoheptulose 7-phosphate (R01844, EC 2.7.1.14). Catalysed by sedoheptulokinase: shpk (125982677).
2-Deoxy-D-ribose 1-phosphate <=> 2-Deoxy-D-ribose 5-phosphate (R02749, EC 5.4.2.7). Catalysed by phosphoglucomutase / phosphopentomutase: pgm2.
2-Deoxy-D-ribose 5-phosphate <=> D-Glyceraldehyde 3-phosphate. 2-Deoxy-D-ribose 5-phosphate <=> D-Glyceraldehyde 3-phosphate + Acetaldehyde (R01066, EC 4.1.2.4). Catalysed by deoxyribose-phosphate aldolase: dera (125992348).
Deoxyribose <=> 2-Deoxy-D-ribose 5-phosphate. 2-Deoxy-D-ribose 5-phosphate + ADP <=> Deoxyribose + ATP (R02750, EC 2.7.1.15). Catalysed by ribokinase: rbks.

The pathway described above: Pentose phosphate pathway - Syngnathus scovelli (Gulf pipefish)
KEGG pathway sscv00030
Class: Metabolism > Carbohydrate metabolism

## Modules complete in this genome
PRPP biosynthesis, ribose-5P => PRPP (M00005)
Pentose phosphate pathway, oxidative phase, glucose-6P => ribulose-5P (M00006)
